A KEGG organism pathway
Organism: Koleobacter methoxysyntrophicus (Prokaryotes > Bacteria > Clostridia > Koleobacter)
Derived from the reference map by orthology, which does not show that the pathway is active here.

Genes:
  eno (H0A61_02862): Enolase [K01689; EC 4.2.1.11]
  pnp (H0A61_02323): Polyribonucleotide nucleotidyltransferase [K00962; EC 2.7.7.8]
  rnr (H0A61_02855): Ribonuclease R [K12573; EC 3.1.13.1]
  rho (H0A61_00765): Transcription termination factor Rho [K03628]
  rny_2 (H0A61_02573): Ribonuclease Y [K18682; EC 3.1.-.-]
  rnjA (H0A61_02590): Ribonuclease J1 [K12574; EC 3.1.-.-]
  pfkA (H0A61_02716): ATP-dependent 6-phosphofructokinase [K00850; EC 2.7.1.11]
  dnaK_2 (H0A61_01380): Chaperone protein DnaK [K04043]
  dnaK_3 (H0A61_02626): Chaperone protein DnaK [K04043]
  groL_1 (H0A61_01716): 60 kDa chaperonin [K04077; EC 5.6.1.7]
  hfq (H0A61_02550): RNA-binding protein Hfq [K03666]

This pathway is RNA degradation - Koleobacter methoxysyntrophicus.
KEGG pathway kme03018
Class: Genetic Information Processing > Folding, sorting and degradation
